A KEGG organism pathway
Organism: Phodopus roborovskii (desert hamster) (Eukaryotes > Animals > Mammals > Rodents)
Projected from a reference pathway through KEGG orthologs, so not all of it need apply to this organism.

Reactions
Morphine (BAN) => Morphine-3-glucuronide. Morphine + UDP-glucuronate <=> Morphine-3-glucuronide + UDP (R08262, EC 2.4.1.17). Catalysed by glucuronosyltransferase: 127232295, 127232296, 127232297, 127232298, 127232302, 127232303, 127226587, 127226588, 127226589, 127226666.
Morphine (BAN) => Morphine-6-glucuronide. Morphine + UDP-glucuronate <=> Morphine-6-glucuronide + UDP (R08263, EC 2.4.1.17). Catalysed by glucuronosyltransferase: 127232295, 127232296, 127232297, 127232298, 127232302, 127232303, 127226587, 127226588, 127226589, 127226666.
Codeine (USP) => Codeine-6-glucuronide. UDP-glucuronate + Codeine <=> UDP + Codeine-6-glucuronide (R08261, EC 2.4.1.17). Catalysed by glucuronosyltransferase: 127232295, 127232296, 127232297, 127232298, 127232302, 127232303, 127226587, 127226588, 127226589, 127226666.
Tamoxifen (INN) => Tamoxifen N-oxide. Tamoxifen + Oxygen + NADPH + H+ <=> Tamoxifen N-oxide + NADP+ + H2O (R08266, EC 1.14.13.8). Catalysed by dimethylaniline monooxygenase (N-oxide forming) / hypotaurine monooxygenase: Fmo4 (127223491), Fmo1 (127223492), Fmo2 (127223494), 127223495, 127223238, 127223243, 127223244, Fmo5 (127233004).
Aldophosphamide => 4-Glutathionyl cyclophosphamide. Aldophosphamide + Glutathione <=> 4-Glutathionyl cyclophosphamide + H2O (R08280, EC 2.5.1.18). Catalysed by glutathione S-transferase: Mgst2 (127216295), 127216866, 127216867, 127216868, 127216869, Gstm4 (127216870), 127216871, 127216872, 127216874, Gstm3 (127216875), Mgst3 (127223538), 127223899, 127229926, 127224109, 127224110, 127224111, 127236660, 127236661, 127236704, Mgst1 (127212934), 127232006, 127232008, 127233314, 127233397; prostaglandin-H2 D-isomerase / glutathione transferase: Hpgds (127235688); glutathione S-transferase kappa 1: Gstk1 (127214267); glutathione S-transferase P: 127228622.
Aldophosphamide => Alcophosphamide. Aldophosphamide + NADH + H+ <=> Alcophosphamide + NAD+ (R08281, EC 1.1.1.1). Catalysed by S-(hydroxymethyl)glutathione dehydrogenase / alcohol dehydrogenase: Adh5 (127222936); alcohol dehydrogenase 1/7: 127222933, 127222934, 127222940, 127222943, 127222945, 127223141, 127217922; alcohol dehydrogenase 6: 127222937, 127217025; alcohol dehydrogenase 4: Adh4 (127222938), 127217125.
Aldophosphamide => Carboxyphosphamide. Aldophosphamide + NAD+ + H2O <=> Carboxyphosphamide + NADH + H+ (R08282, EC 1.2.1.5). Catalysed by aldehyde dehydrogenase (NAD(P)+): Aldh3b1 (127228616), 127228618, 127228619, Aldh3a1 (127219175).
Aldophosphamide => Carboxyphosphamide. Aldophosphamide + NADP+ + H2O <=> Carboxyphosphamide + NADPH + H+ (R08283, EC 1.2.1.5). Catalysed by aldehyde dehydrogenase (NAD(P)+): Aldh3b1, 127228618, 127228619, Aldh3a1.
Lidocaine (JP19/USP/INN) => Monoethylglycinexylidide. Lidocaine <=> Monoethylglycinexylidide (R08293, EC 1.14.14.1). Catalysed by cytochrome P450 family 1 subfamily A2: 127231801.
Lidocaine (JP19/USP/INN) => 3-Hydroxylidocaine. Lidocaine + NADPH + Oxygen + H+ <=> 3-Hydroxylidocaine + NADP+ + H2O (R08294, EC 1.14.14.1). Catalysed by cytochrome P450 family 1 subfamily A2: 127231801.
Felbamate (USPINN) => p-Hydroxyfelbamate. Felbamate + NADPH + H+ + Oxygen <=> p-Hydroxyfelbamate + NADP+ + H2O (R08303, EC 1.14.14.-). Catalysed by cytochrome P450 family 2 subfamily E1: 127228509.
Felbamate (USPINN) => 2-Hydroxyfelbamate. Felbamate + NADPH + H+ + Oxygen <=> 2-Hydroxyfelbamate + NADP+ + H2O (R08304, EC 1.14.14.-). Catalysed by cytochrome P450 family 2 subfamily E1: 127228509.
2-Phenyl-1,3-propanediol monocarbamate => 3-Carbamoyl-2-phenylpropionaldehyde. 2-Phenyl-1,3-propanediol monocarbamate + NAD+ <=> 3-Carbamoyl-2-phenylpropionaldehyde + NADH + H+ (R08306, EC 1.1.1.1). Catalysed by S-(hydroxymethyl)glutathione dehydrogenase / alcohol dehydrogenase: Adh5; alcohol dehydrogenase 1/7: 127222933, 127222934, 127222940, 127222943, 127222945, 127223141, 127217922; alcohol dehydrogenase 6: 127222937, 127217025; alcohol dehydrogenase 4: Adh4, 127217125.
3-Carbamoyl-2-phenylpropionaldehyde => 3-Carbamoyl-2-phenylpropionic acid. 3-Carbamoyl-2-phenylpropionaldehyde + NAD+ + H2O <=> 3-Carbamoyl-2-phenylpropionic acid + NADH + H+ (R08307, EC 1.2.1.5). Catalysed by aldehyde dehydrogenase (NAD(P)+): Aldh3b1, 127228618, 127228619, Aldh3a1.
4-Hydroxy-5-phenyltetrahydro-1,3-oxazin-2-one => 5-Phenyl-1,3-oxazinane-2,4-dione. 4-Hydroxy-5-phenyltetrahydro-1,3-oxazin-2-one + NAD+ <=> 5-Phenyl-1,3-oxazinane-2,4-dione + NADH + H+ (R08310, EC 1.1.1.1). Catalysed by S-(hydroxymethyl)glutathione dehydrogenase / alcohol dehydrogenase: Adh5; alcohol dehydrogenase 1/7: 127222933, 127222934, 127222940, 127222943, 127222945, 127223141, 127217922; alcohol dehydrogenase 6: 127222937, 127217025; alcohol dehydrogenase 4: Adh4, 127217125.
Didemethylcitalopram => Citalopram aldehyde. Didemethylcitalopram + H2O + Oxygen <=> Citalopram aldehyde + Ammonia + Hydrogen peroxide (R08348, EC 1.4.3.4). Catalysed by monoamine oxidase: Maoa (127217931), Maob (127217932).
Citalopram aldehyde => Citalopram propionic acid. Citalopram aldehyde + H2O + Oxygen <=> Citalopram propionic acid + Hydrogen peroxide (R08349, EC 1.2.3.1). Catalysed by aldehyde oxidase: 127226326, 127226327, 127226328, 127226530.
Demethylcitalopram => Citalopram aldehyde. Demethylcitalopram + Oxygen + H2O <=> Citalopram aldehyde + Methylamine + Hydrogen peroxide (R08347, EC 1.4.3.4). Catalysed by monoamine oxidase: Maoa, Maob.
Citalopram (USP/INN) => Citalopram aldehyde. Citalopram + Oxygen + H2O <=> Citalopram aldehyde + Dimethylamine + Hydrogen peroxide (R08346, EC 1.4.3.4). Catalysed by monoamine oxidase: Maoa, Maob.

Compounds on the reference map, across all species
Acrolein; Morphine; Hydroxytamoxifen; Codeine; Chloroacetaldehyde; Carbamazepine; Ifosfamide; Lidocaine; Tamoxifen; Methadone; Valproic acid; Oxcarbazepine; 10-Hydroxycarbazepine; Dihydroxycarbazepine; Carbamazepine-10,11-epoxide; Felbamate; Citalopram; 4-Hydroxycyclophosphamide; 4-Ketocyclophosphamide; Aldophosphamide; Carboxyphosphamide; Phosphoramide mustard; Cyclophosphamide; Levomethadyl acetate; 2,6-Dimethylaniline; 4-Glutathionyl cyclophosphamide; Normorphine; alpha-Hydroxytamoxifen; Tamoxifen N-oxide; N-Desmethyltamoxifen; Endoxifen; N,N-Didesmethyltamoxifen; alpha-Hydroxy-N-desmethyltamoxifen; Dechloroethylcyclophosphamide; Alcophosphamide; Nornitrogen mustard; 4-Hydroxyifosfamide; 4-Ketoifosfamide; 2-Dechloroethylifosfamide; Aldoifosfamide; Carboxyifosfamide; Alcoifosfamide; Isophosphoramide mustard; 3-Hydroxylidocaine; Monoethylglycinexylidide; Glycinexylidide; 4-Hydroxy-2,6-dimethylaniline; 2-Amino-3-methylbenzoate; 3-Hydroxymonoethylglycinexylidide; Norcodeine; Codeine-6-glucuronide; Morphine-6-glucuronide; 2-Hydroxyfelbamate; p-Hydroxyfelbamate; 2-Phenyl-1,3-propanediol monocarbamate; 3-Carbamoyl-2-phenylpropionaldehyde; 3-Carbamoyl-2-phenylpropionic acid; Atropaldehyde; 4-Hydroxy-5-phenyltetrahydro-1,3-oxazin-2-one; 5-Phenyl-1,3-oxazinane-2,4-dione; 2-Hydroxycarbamazepine; 3-Hydroxycarbamazepine; 2,3-Dihydroxycarbamazepine; 2-Hydroxyiminostilbene; 2H-Dibenz[b,f]azepin-2-one; Carbamazepine-o-quinone; Citalopram N-oxide; Demethylcitalopram; Didemethylcitalopram; Citalopram propionic acid; Citalopram aldehyde; Morphine-3-glucuronide; 2-n-Propyl-4-pentenoic acid; 4-Hydroxyvalproic acid; 5-Hydroxyvalproic acid; 3-Hydroxyvalproic acid; 3-Oxovalproic acid; 2-n-Propyl-2-pentenoic acid; 2-n-Propyl-3-pentenoic acid; 2-n-Propyl-4-oxopentanoic acid; 2-Propyl-2,4-pentadienoic acid; 2-Propylsuccinic acid; 2-Propylglutaric acid; 2-Ethylidene-1,5-dimethyl-3,3-diphenylpyrrolidine; 2-Ethyl-5-methyl-3,3-diphenyl-1-pyrroline; L-alpha-Acetyl-N-normethadol; L-alpha-Acetyl-N,N-dinormethadol

Name of this pathway: Drug metabolism - cytochrome P450 - Phodopus roborovskii (desert hamster)
KEGG pathway prob00982
Class: Metabolism > Xenobiotics biodegradation and metabolism
